Thiamine diphosphate biosynthesis in Shewanella algae

Class: Cofactor biosynthesis. Proteins placed by automatic annotation (unreviewed entries).

Sub-pathway: thiamine phosphate from 4-amino-2-methyl-5-diphosphomethylpyrimidine and 4-methyl-5-(2-phosphoethyl)-thiazole
Step 1 of 1: thiamine phosphate synthase (EC 2.5.1.3). Genes: thiE (NCTC10738_04022, A0A380BY37)
  2-[(2R,5Z)-2-carboxy-4-methylthiazol-5(2H)-ylidene]ethyl phosphate + 4-amino-2-methyl-5-(diphosphooxymethyl)pyrimidine + 2 H(+) = thiamine phosphate + CO2 + diphosphate [RHEA:47844]
  4-methyl-5-(2-phosphooxyethyl)-thiazole + 4-amino-2-methyl-5-(diphosphooxymethyl)pyrimidine + H(+) = thiamine phosphate + diphosphate [RHEA:22328]
  2-(2-carboxy-4-methylthiazol-5-yl)ethyl phosphate + 4-amino-2-methyl-5-(diphosphooxymethyl)pyrimidine + 2 H(+) = thiamine phosphate + CO2 + diphosphate [RHEA:47848]

Sub-pathway: thiamine diphosphate from thiamine phosphate
Step 1 of 1: thiamine-phosphate kinase (EC 2.7.4.16). Genes: thiL (NCTC10738_00176, A0A379YKK2)
  thiamine phosphate + ATP = thiamine diphosphate + ADP [RHEA:15913]

Not placed at a step:
Member: tRNA uracil 4-sulfurtransferase (EC 2.8.1.4). Genes: thiI (NCTC10738_03059, A0A380BEQ2)
  [ThiI sulfur-carrier protein]-S-sulfanyl-L-cysteine + a uridine in tRNA + 2 reduced [2Fe-2S]-[ferredoxin] + ATP + H(+) = [ThiI sulfur-carrier protein]-L-cysteine + a 4-thiouridine in tRNA + 2 oxidized [2Fe-2S]-[ferredoxin] + AMP + diphosphate [RHEA:24176]
  [ThiS sulfur-carrier protein]-C-terminal Gly-Gly-AMP + S-sulfanyl-L-cysteinyl-[cysteine desulfurase] + AH2 = [ThiS sulfur-carrier protein]-C-terminal-Gly-aminoethanethioate + L-cysteinyl-[cysteine desulfurase] + A + AMP + 2 H(+) [RHEA:43340]
Member: phosphomethylpyrimidine synthase (EC 4.1.99.17). Genes: thiC (NCTC10738_04023, A0A380BW06)
  5-amino-1-(5-phospho-beta-D-ribosyl)imidazole + S-adenosyl-L-methionine = 4-amino-2-methyl-5-(phosphooxymethyl)pyrimidine + CO + 5'-deoxyadenosine + formate + L-methionine + 3 H(+) [RHEA:24840]
Member: thiazole synthase (EC 2.8.1.10). Genes: thiG (NCTC10738_04020, A0A380BWP3)
  [ThiS sulfur-carrier protein]-C-terminal-Gly-aminoethanethioate + 2-iminoacetate + 1-deoxy-D-xylulose 5-phosphate = [ThiS sulfur-carrier protein]-C-terminal Gly-Gly + 2-[(2R,5Z)-2-carboxy-4-methylthiazol-5(2H)-ylidene]ethyl phosphate + 2 H2O + H(+) [RHEA:26297]
